GDP-L-fucose biosynthesis via de novo pathway in Aquaticitalea lipolytica

Class: Nucleotide-sugar biosynthesis. Proteins placed by automatic annotation (unreviewed entries).

Sub-pathway: GDP-L-fucose from GDP-alpha-D-mannose
Step 2 of 2: GDP-L-fucose synthase (EC 1.1.1.271). Genes: fcl (GCM10011531_13330, A0A8J2TNH2)
  GDP-beta-L-fucose + NADP(+) = GDP-4-dehydro-alpha-D-rhamnose + NADPH + H(+) [RHEA:18885]
